One subsystem of Path2Models BMID000000141336, a genome-scale metabolic model of Ricinus communis: 1 reaction and 1 gene.
The model assigns no subsystems; reactions are grouped by the KEGG pathway of their KEGG reaction, so a group may be only a fragment of its pathway. Arrows are two-way because the pipeline did not curate directions.

reaction | equation | compartment | EC | gene rule | PMID
(S)-3-hydroxyacyl-CoA:NAD+ oxidoreductase | H(+) + NADH(2-) + 3-oxoadipyl-CoA(5-) ⇌ 3-hydroxyadipyl-CoA + NAD(+) | intracellular | 1.1.1.157, 1.1.1.35 | LOC8277278 [RCOM_0589820] | -

Subsystem: Caprolactam degradation